Amino acid metabolism > biosynthesis > aspartate family > aspartate-derived amino acids > isoleucine > methionine gamma-lyase
Glycine max, MapMan bin assignment (PLAZA 5.0)

Identifier: 4.1.2.2.8.2
Parent bin: Amino acid metabolism > biosynthesis > aspartate family > aspartate-derived amino acids > isoleucine

Genes assigned to this bin (3):
- LOC100777207 (methionine gamma-lyase)
- LOC100781016 (methionine gamma-lyase)
- LOC100808736 (methionine gamma-lyase)
